Nicotinate and nicotinamide metabolism in Caldicellulosiruptor obsidiansis (strain ATCC BAA-2073 / strain OB47)
Subsystem of Path2Models BMID000000142014, a genome-scale metabolic model of Caldicellulosiruptor obsidiansis (strain ATCC BAA-2073 / strain OB47). It holds 13 reactions and 13 genes.
The model assigns no subsystems; reactions are grouped by the KEGG pathway of their KEGG reaction, so a group may be only a fragment of its pathway. Arrows are two-way because the pipeline did not curate directions.

1. L-aspartate:oxygen oxidoreductase, EC 1.4.3.16
   H(+) + hydrogen peroxide + Iminoaspartate <=> dioxygen + L-aspartate(1-)  (intracellular)
   Genes: COB47_1343 or MetaCyc_GH1S_1380_MONOMER

2. L-aspartate:NADP+ oxidoreductase (deaminating), EC 1.4.1.21
   H(+) + H(+) + Iminoaspartate + NADPH <=> L-aspartate(1-) + NADP(+)  (intracellular)
   Genes: COB47_1343

3. L-aspartate:NAD+ oxidoreductase (deaminating), EC 1.4.1.21
   H(+) + H(+) + NADH(2-) + Iminoaspartate <=> L-aspartate(1-) + NAD(+)  (intracellular)
   Genes: COB47_1343

4. Deamido-NAD+:L-glutamine amido-ligase (AMP-forming), EC 6.3.1.5, 6.3.5.1
   H2O + ATP + deamido-NAD(2-) + L-glutamine zwitterion <=> H(+) + diphosphate(3-) + AMP + NAD(+) + L-glutamate  (intracellular)
   Genes: COB47_0220 or MetaCyc_GH1S_221_MONOMER

5. ATP:nicotinamide-nucleotide adenylyltransferase, EC 2.7.7.1, 2.7.7.18
   H(+) + ATP + beta-nicotinamide D-ribonucleotide <=> diphosphate(3-) + NAD(+)  (intracellular)
   Genes: COB47_1306

6. ATP:NAD+ 2'-phosphotransferase, EC 2.7.1.23
   H(+) + NADP(+) + ADP <=> ATP + NAD(+)  (intracellular)
   Genes: COB47_1224 or MetaCyc_GH1S_1261_MONOMER

7. deamido-NAD+:ammonia ligase (AMP-forming), EC 6.3.1.5, 6.3.5.1
   H(+) + diphosphate(3-) + AMP + NAD(+) <=> NH4(+) + ATP + deamido-NAD(2-)  (intracellular)
   Genes: COB47_0220 or MetaCyc_GH1S_221_MONOMER

8. ATP:nicotinamide-nucleotide adenylyltransferase, EC 2.7.7.1, 2.7.7.18
   H(+) + nicotinate beta-D-ribonucleotide + ATP <=> diphosphate(3-) + deamido-NAD(2-)  (intracellular)
   Genes: COB47_1306 or MetaCyc_GH1S_1343_MONOMER

9. Nicotinate-nucleotide:pyrophosphate phosphoribosyltransferase (carboxylating), EC 2.4.2.19
   2 H(+) + 5-phosphoribosyl diphosphate + quinolinate(2-) <=> diphosphate(3-) + CO(2) + nicotinate beta-D-ribonucleotide  (intracellular)
   Genes: COB47_1342 or MetaCyc_GH1S_1379_MONOMER

10. NADPH:NAD+ oxidoreductase, EC 1.6.1.1, 1.6.1.2
   NADPH + NAD(+) <=> NADH(2-) + NADP(+)  (intracellular)
   Genes: COB47_1224

11. glycerone phosphate:iminosuccinate alkyltransferase (cyclizing), EC 2.5.1.72
   Iminoaspartate + glycerone phosphate <=> 2 H2O + quinolinate(2-) + phosphate  (intracellular)
   Genes: COB47_1344 or MetaCyc_GH1S_1381_MONOMER

12. Nicotinate D-ribonucleoside:orthophosphate ribosyltransferase, EC 2.4.2.1
   H(+) + nicotinate + alpha-D-ribose 1-phosphate(2-) <=> beta-D-ribosylnicotinate + phosphate  (intracellular)
   Genes: COB47_1585

13. N-Ribosylnicotinamide:orthophosphate ribosyltransferase, EC 2.4.2.1
   H(+) + nicotinamide + alpha-D-ribose 1-phosphate(2-) <=> beta-nicotinamide D-riboside + phosphate  (intracellular)
   Genes: COB47_1585

Genes: COB47_1343, MetaCyc_GH1S_1380_MONOMER, COB47_1344, MetaCyc_GH1S_1381_MONOMER, COB47_1342, MetaCyc_GH1S_1379_MONOMER, COB47_1585, COB47_1306, MetaCyc_GH1S_1343_MONOMER, COB47_0220, MetaCyc_GH1S_221_MONOMER, COB47_1224, MetaCyc_GH1S_1261_MONOMER